Acetyl-CoA biosynthesis in Siminovitchia acidinfaciens

Class: Metabolic intermediate biosynthesis. Proteins placed by automatic annotation (unreviewed entries).

Sub-pathway: acetyl-CoA from acetate
Step 1 of 2: acetate kinase (EC 2.7.2.1). Genes: ackA (D4T97_006390, A0A429Y5I7)
  acetate + ATP = acetyl phosphate + ADP [RHEA:11352]
